xyloglucan degradation II (exoglucanase) in Pylaiella littoralis
Subsystem of 16bestgem Pylaiella littoralis, a genome-scale metabolic model of Pylaiella littoralis. It holds 3 reactions and 6 genes.

- XXLG xyloglucan oligosaccharide + H2O → XXXG xyloglucan oligosaccharide + Galactose in the cytosol. xyloglucan XXLG oligosaccharide β-galactosidase, encoded by (P_littoralis_Contig116_9_3) or (P_littoralis_Contig72_56_1) or (P_littoralis_Contig7_114_3) or (P_littoralis_Contig72_55_1) or (P_littoralis_Contig1498_1_1) or (P_littoralis_Contig501_60_2).
- XLXG xyloglucan oligosaccharide + H2O → XXXG xyloglucan oligosaccharide + Galactose in the cytosol. xyloglucan XLXG oligosaccharide β-galactosidase, encoded by (P_littoralis_Contig72_56_1) or (P_littoralis_Contig116_9_3) or (P_littoralis_Contig7_114_3) or (P_littoralis_Contig1498_1_1) or (P_littoralis_Contig501_60_2) or (P_littoralis_Contig72_55_1).
- XLLG xyloglucan oligosaccharide + 2 H2O → XXXG xyloglucan oligosaccharide + 2 Galactose in the cytosol. xyloglucan XLLG oligosaccharide β-galactosidase, encoded by (P_littoralis_Contig72_56_1) or (P_littoralis_Contig116_9_3) or (P_littoralis_Contig7_114_3) or (P_littoralis_Contig1498_1_1) or (P_littoralis_Contig501_60_2) or (P_littoralis_Contig72_55_1).